One subsystem of EMBL GEMs Sanguibacter suarezii NBRC 16159, a genome-scale metabolic model of Sanguibacter suarezii NBRC 16159: 13 reactions and 18 genes.
The model file names no subsystems; reactions are grouped by the subsystem or pathway that their identifiers have in BiGG, VMH, KEGG or MetaCyc, so a group may be only a fragment of its pathway.

1. Aspartate kinase, EC 2.7.2.4
   L-Aspartate + ATP ⇌ 4-Phospho-L-aspartate + ADP  (cytosol)
   Genes: WP_066461101.1

2. Aspartate-semialdehyde dehydrogenase, EC 1.2.1.11
   L-Aspartate 4-semialdehyde + NADP+ + Phosphate ⇌ 4-Phospho-L-aspartate + H+ + NADPH  (cytosol)
   Genes: WP_066461102.1

3. L-allo-threonine dehydrogenase, EC 1.1.1.381
   L-Allo-threonine + NADP+ ⇌ L-2-Amino-3-oxobutanoate + H+ + NADPH  (cytosol)
   Genes: WP_066463671.1

4. Homoserine dehydrogenase (NADPH), EC 1.1.1.3
   L-Homoserine + NADP+ ⇌ L-Aspartate 4-semialdehyde + H+ + NADPH  (cytosol)
   Genes: WP_066464962.1

5. Dihydrodipicolinate synthase
   L-Aspartate 4-semialdehyde + Pyruvate → 2,3-Dihydrodipicolinate + H+ + 2 H2O  (cytosol)
   Genes: WP_066463532.1 or WP_066464132.1 or WP_083942030.1

6. Dihydrodipicolinate reductase (NADPH), EC 1.3.1.26
   2,3-Dihydrodipicolinate + H+ + NADPH → NADP+ + 2,3,4,5-Tetrahydrodipicolinate  (cytosol)
   Genes: WP_066463874.1

7. Tetrahydrodipicolinate succinylase, EC 2.3.1.117
   H2O + Succinyl-CoA + 2,3,4,5-Tetrahydrodipicolinate → CoA + N-Succinyl-2-L-amino-6-oxoheptanedioate  (cytosol)
   Genes: WP_066464069.1 or WP_066465168.1 or WP_083942339.1

8. Succinyldiaminopimelate transaminase, EC 2.6.1.17
   2-Oxoglutarate + N-Succinyl-LL-2,6-diaminoheptanedioate ⇌ L-Glutamate + N-Succinyl-2-L-amino-6-oxoheptanedioate  (cytosol)
   Genes: WP_066463975.1 or WP_066464073.1

9. Homoserine kinase, EC 2.7.1.39
   ATP + L-Homoserine → ADP + H+ + O-Phospho-L-homoserine  (cytosol)
   Genes: WP_066464960.1

10. Threonine synthase, EC 4.2.3.1
   H2O + O-Phospho-L-homoserine → Phosphate + L-Threonine  (cytosol)
   Genes: WP_066464961.1

11. Succinyl-diaminopimelate desuccinylase, EC 3.5.1.18
   H2O + N-Succinyl-LL-2,6-diaminoheptanedioate → LL-2,6-Diaminoheptanedioate + Succinate  (cytosol)
   Genes: WP_066464067.1

12. Diaminopimelate epimerase, EC 5.1.1.7
   LL-2,6-Diaminoheptanedioate ⇌ Meso-2,6-Diaminoheptanedioate  (cytosol)
   Genes: WP_083942099.1

13. Diaminopimelate decarboxylase, EC 4.1.1.20
   Meso-2,6-Diaminoheptanedioate + H+ → CO2 + L-Lysine  (cytosol)
   Genes: WP_083942236.1

Subsystem: Threonine and Lysine Metabolism